One subsystem of EMBL GEMs Sideroxydans lithotrophicus ES 1, a genome-scale metabolic model of Sideroxydans lithotrophicus ES 1: 111 reactions and 32 genes.
The model file names no subsystems; reactions are grouped by the subsystem or pathway that their identifiers have in BiGG, VMH, KEGG or MetaCyc, so a group may be only a fragment of its pathway.

- 1,2-Diacyl-sn-glycerol (dioctadecanoyl, n-C18:0) [periplasm] => 1,2-Diacyl-sn-glycerol (dioctadecanoyl, n-C18:0) [cytosol]. 1,2 diacylglycerol transport via flipping (periplasm to cytoplasm, n-C18:0), no gene assigned.
- 1,2-Diacyl-sn-glycerol (dioctadec-11-enoyl, n-C18:1) [periplasm] => 1,2-Diacyl-sn-glycerol (dioctadec-11-enoyl, n-C18:1) [cytosol]. 1,2 diacylglycerol transport via flipping (periplasm to cytoplasm, n-C18:1), no gene assigned.
- 2-Acyl-sn-glycero-3-phosphoethanolamine (n-C12:0) [periplasm] => 2-Acyl-sn-glycero-3-phosphoethanolamine (n-C12:0) [cytosol]. 2-Acyl-sn-glycero-3-phosphoethanolamine (n-C12:0) transporter via facilitated diffusion (periplasm), encoded by WP_013028602.1.
- 2-Acyl-sn-glycero-3-phosphoethanolamine (n-C14:0) [periplasm] => 2-Acyl-sn-glycero-3-phosphoethanolamine (n-C14:0) [cytosol]. 2-Acyl-sn-glycero-3-phosphoethanolamine (n-C14:0) transporter via facilitated diffusion (periplasm), encoded by WP_013028602.1.
- 2-Acyl-sn-glycero-3-phosphoethanolamine (n-C14:1) [periplasm] => 2-Acyl-sn-glycero-3-phosphoethanolamine (n-C14:1) [cytosol]. 2-Acyl-sn-glycero-3-phosphoethanolamine (n-C14:1) transporter via facilitated diffusion (periplasm), encoded by WP_013028602.1.
- 2-Acyl-sn-glycero-3-phosphoethanolamine (n-C16:0) [periplasm] => 2-Acyl-sn-glycero-3-phosphoethanolamine (n-C16:0) [cytosol]. 2-Acyl-sn-glycero-3-phosphoethanolamine (n-C16:0) transporter via facilitated diffusion (periplasm), encoded by WP_013028602.1.
- 2-Acyl-sn-glycero-3-phosphoethanolamine (n-C16:1) [periplasm] => 2-Acyl-sn-glycero-3-phosphoethanolamine (n-C16:1) [cytosol]. 2-Acyl-sn-glycero-3-phosphoethanolamine (n-C16:1) transporter via facilitated diffusion (periplasm), encoded by WP_013028602.1.
- 2-Acyl-sn-glycero-3-phosphoethanolamine (n-C18:0) [periplasm] => 2-Acyl-sn-glycero-3-phosphoethanolamine (n-C18:0) [cytosol]. 2-Acyl-sn-glycero-3-phosphoethanolamine (n-C18:0) transporter via facilitated diffusion (periplasm), encoded by WP_013028602.1.
- 2-Acyl-sn-glycero-3-phosphoethanolamine (n-C18:1) [periplasm] => 2-Acyl-sn-glycero-3-phosphoethanolamine (n-C18:1) [cytosol]. 2-Acyl-sn-glycero-3-phosphoethanolamine (n-C18:1) transporter via facilitated diffusion (periplasm), encoded by WP_013028602.1.
- 2-Acyl-sn-glycero-3-phosphoglycerol (n-C12:0) [periplasm] => 2-Acyl-sn-glycero-3-phosphoglycerol (n-C12:0) [cytosol]. 2-Acyl-sn-glycero-3-phosphoglycerol (n-C12:0) transporter via facilitated diffusion (periplasm), encoded by WP_013028602.1.
- 2-Acyl-sn-glycero-3-phosphoglycerol (n-C14:0) [periplasm] => 2-Acyl-sn-glycero-3-phosphoglycerol (n-C14:0) [cytosol]. 2-Acyl-sn-glycero-3-phosphoglycerol (n-C14:0) transporter via facilitated diffusion (periplasm), encoded by WP_013028602.1.
- 2-Acyl-sn-glycero-3-phosphoglycerol (n-C14:1) [periplasm] => 2-Acyl-sn-glycero-3-phosphoglycerol (n-C14:1) [cytosol]. 2-Acyl-sn-glycero-3-phosphoglycerol (n-C14:1) transporter via facilitated diffusion (periplasm), encoded by WP_013028602.1.
- 2-Acyl-sn-glycero-3-phosphoglycerol (n-C16:0) [periplasm] => 2-Acyl-sn-glycero-3-phosphoglycerol (n-C16:0) [cytosol]. 2-Acyl-sn-glycero-3-phosphoglycerol (n-C16:0) transporter via facilitated diffusion (periplasm), encoded by WP_013028602.1.
- 2-Acyl-sn-glycero-3-phosphoglycerol (n-C16:1) [periplasm] => 2-Acyl-sn-glycero-3-phosphoglycerol (n-C16:1) [cytosol]. 2-Acyl-sn-glycero-3-phosphoglycerol (n-C16:1) transporter via facilitated diffusion (periplasm), encoded by WP_013028602.1.
- 2-Acyl-sn-glycero-3-phosphoglycerol (n-C18:1) [periplasm] => 2-Acyl-sn-glycero-3-phosphoglycerol (n-C18:1) [cytosol]. 2-Acyl-sn-glycero-3-phosphoglycerol (n-C18:1) transporter via facilitated diffusion (periplasm), encoded by WP_013028602.1.
- Phosphate [cytosol] + D-Glycerate 2-phosphate [periplasm] => D-Glycerate 2-phosphate [cytosol] + Phosphate [periplasm]. D Glycerate 2 phosphate phosphate antiporter periplasm, no gene assigned.
- Phosphate [cytosol] + 3-Phospho-D-glycerate [periplasm] => 3-Phospho-D-glycerate [cytosol] + Phosphate [periplasm]. 3 Phospho D glycerate phosphate antiporter periplasm, no gene assigned.
- H+ [periplasm] + 4-Hydroxyphenylacetate [periplasm] => H+ [cytosol] + 4-Hydroxyphenylacetate [cytosol]. 4 hydroxyphenylacetate transport in via proton symport periplasm, encoded by WP_013029382.1.
- Cis-Aconitate [periplasm] => Cis-Aconitate [cytosol]. Cisaconitate transport periplasm, no gene assigned.
- Acetate [periplasm] + H+ [periplasm] <=> Acetate [cytosol] + H+ [cytosol]. Acetate reversible transport via proton symport (periplasm), encoded by WP_013030613.1.
- Acetate [periplasm] + Sodium [periplasm] <=> Acetate [cytosol] + Sodium [cytosol]. Na+/Acetate symport (periplasm), encoded by WP_013030613.1 or WP_013030624.1.
- ATP [cytosol] + H2O [cytosol] + D-Alanyl-D-alanine [periplasm] => ADP [cytosol] + D-Alanyl-D-alanine [cytosol] + H+ [cytosol] + Phosphate [cytosol]. D-alanyl-D-alanine (DalaDala) transport via ABC system (periplasm), no gene assigned.
- Agmatine [cytosol] + L-Arginine [periplasm] <=> L-Arginine [cytosol] + Agmatine [periplasm]. Arginine/agmatine antiport (periplasm), no gene assigned.
- Butyrate (n-C4:0) [periplasm] + H+ [periplasm] <=> Butyrate (n-C4:0) [cytosol] + H+ [cytosol]. Butyrate transport via proton symport, reversible (periplasm), encoded by WP_013030613.1.
- Butyrate (n-C4:0) [periplasm] + Sodium [periplasm] => Butyrate (n-C4:0) [cytosol] + Sodium [cytosol]. Butyrate transport via sodium symport (periplasm), encoded by WP_013030613.1.
- ATP [cytosol] + H2O [cytosol] + Calcium [periplasm] => ADP [cytosol] + Calcium [cytosol] + H+ [cytosol] + Phosphate [cytosol]. Calcium transport via ABC system (periplasm) (EC 3.6.3.8), encoded by WP_013028302.1 or WP_013030985.1.
- CO2 [periplasm] <=> CO2 [cytosol]. CO2 transporter via diffusion (periplasm), spontaneous (no gene).
- L-Carnitine [periplasm] + H+ [periplasm] <=> L-Carnitine [cytosol] + H+ [cytosol]. L-carnitine outward transport (H+ antiport), encoded by WP_013028461.1.
- ATP [cytosol] + H2O [cytosol] + Crotonobetaine [periplasm] => ADP [cytosol] + Crotonobetaine [cytosol] + H+ [cytosol] + Phosphate [cytosol]. Crotonobetaine transport via ABC system (periplasm), no gene assigned.
- Crotonobetaine [periplasm] + H+ [periplasm] <=> Crotonobetaine [cytosol] + H+ [cytosol]. Cronobetaine outward transport (H+ antiport), encoded by WP_013028461.1.
- D-Alanine [periplasm] + H+ [periplasm] => D-Alanine [cytosol] + H+ [cytosol]. D-alanine transport in via proton symport (periplasm), no gene assigned.
- H+ [periplasm] + D Arabinose [periplasm] => H+ [cytosol] + D Arabinose [cytosol]. D-arabinose transport via proton symport (periplasm), encoded by WP_013030535.1.
- H+ [periplasm] + Deoxyribose [periplasm] <=> H+ [cytosol] + Deoxyribose [cytosol]. Deoxy D ribose transport via proton symport periplasm, no gene assigned.
- Ethanol [periplasm] <=> Ethanol [cytosol]. Ethanol reversible transport via diffusion (periplasm), spontaneous (no gene).
- GTP [cytosol] + H2O [cytosol] + Fe3+ [periplasm] => Fe3+ [cytosol] + GDP [cytosol] + H+ [cytosol] + Phosphate [cytosol]. Iron (III) transport via ABC system (GTP) (periplasm), encoded by WP_013029556.1.
- Enterochelin [cytosol] + H+ [periplasm] => H+ [cytosol] + Enterochelin [periplasm]. Enterochelin transport (secretion), no gene assigned.
- Formamide [cytosol] <=> Formamide [periplasm]. Formamide transport, no gene assigned.
- D-Galacturonate [periplasm] + H+ [periplasm] <=> D-Galacturonate [cytosol] + H+ [cytosol]. D-galacturonate transport via proton symport, reversible (periplasm), encoded by WP_013029382.1.
- D-Glucuronate [periplasm] + H+ [periplasm] <=> D-Glucuronate [cytosol] + H+ [cytosol]. D-glucuronate transport via proton symport, reversible (periplasm), encoded by WP_013029382.1.
- Phosphate [cytosol] + Glycerol 3-phosphate [periplasm] => Glycerol 3-phosphate [cytosol] + Phosphate [periplasm]. Glycerol-3-phosphate : phosphate antiporter (periplasm), no gene assigned.
- Glycolate [periplasm] + H+ [periplasm] <=> Glycolate [cytosol] + H+ [cytosol]. Glycolate transport via proton symport, reversible (periplasm), no gene assigned.
- Glycolate [periplasm] + Sodium [periplasm] => Glycolate [cytosol] + Sodium [cytosol]. Glycolate transport via sodium symport (periplasm), encoded by WP_013030624.1.
- Glycerol [cytosol] <=> Glycerol [periplasm]. Glycerol transport via channel (periplasm), spontaneous (no gene).
- Guanine [periplasm] <=> Guanine [cytosol]. Guanine transport via diffusion (periplasm), no gene assigned.
- H2O [periplasm] <=> H2O [cytosol]. H2O transport via diffusion (periplasm), spontaneous (no gene).
- H2 [periplasm] <=> H2 [cytosol]. Hydrogen transport diffusion (periplasm), spontaneous (no gene).
- H+ [periplasm] + Hexanoate (n-C6:0) [periplasm] <=> H+ [cytosol] + Hexanoate (n-C6:0) [cytosol]. Hexanoate transport via proton symport, reversible (periplasm), no gene assigned.
- Hypoxanthine [periplasm] <=> Hypoxanthine [cytosol]. Hypoxanthine transport (periplasm), no gene assigned.
- H+ [periplasm] + Isocitrate [periplasm] <=> H+ [cytosol] + Isocitrate [cytosol]. ICITt kt, no gene assigned.
- H+ [periplasm] + L-Isoleucine [periplasm] <=> H+ [cytosol] + L-Isoleucine [cytosol]. L-isoleucine reversible transport via proton symport (periplasm), no gene assigned.
- ATP [cytosol] + H2O [cytosol] + KDO(2)-lipid IV(A) [cytosol] => ADP [cytosol] + H+ [cytosol] + Phosphate [cytosol] + KDO(2)-lipid IV(A) [periplasm]. KDO(2)-lipid IV A transport via ABC system (periplasm), encoded by WP_013029118.1 or WP_013030802.1.
- L-alanine-L-glutamate [periplasm] + H+ [periplasm] => L-alanine-L-glutamate [cytosol] + H+ [cytosol]. L-alanyl-L-glutamate transport in via proton symport (periplasm), no gene assigned.
- H+ [periplasm] + L-Leucine [periplasm] <=> H+ [cytosol] + L-Leucine [cytosol]. L-leucine reversible transport via proton symport (periplasm), no gene assigned.
- Methanol [periplasm] <=> Methanol [cytosol]. Methanol reversible transport via diffusion (periplasm), spontaneous (no gene).
- H+ [periplasm] + Nitrate [periplasm] => H+ [cytosol] + Nitrate [cytosol]. Nitrate transport in via proton symport (periplasm), no gene assigned.
- 2 H+ [periplasm] + Oxaloacetate [periplasm] => 2 H+ [cytosol] + Oxaloacetate [cytosol]. Oxaloacetate transport via proton symport 2 H  periplasm, no gene assigned.
- Formate [cytosol] + Oxalate [periplasm] <=> Oxalate [cytosol] + Formate [periplasm]. Oxalate:Formate antiporter (periplasm), no gene assigned.
- ATP [cytosol] + H2O [cytosol] + 1,2-didodecanoyl-sn-glycerol 3-phosphate [cytosol] => ADP [cytosol] + H+ [cytosol] + Phosphate [cytosol] + 1,2-didodecanoyl-sn-glycerol 3-phosphate [periplasm]. Phosphatidate transport via ABC system (n-C12:0, periplasm), encoded by WP_013029118.1 or WP_013030802.1.
- ATP [cytosol] + H2O [cytosol] + 1,2-ditetradecanoyl-sn-glycerol 3-phosphate [cytosol] => ADP [cytosol] + H+ [cytosol] + Phosphate [cytosol] + 1,2-ditetradecanoyl-sn-glycerol 3-phosphate [periplasm]. Phosphatidate transport via ABC system (n-C14:0, periplasm), encoded by WP_013029118.1 or WP_013030802.1.
- ATP [cytosol] + H2O [cytosol] + 1,2-ditetradec-7-enoyl-sn-glycerol 3-phosphate [cytosol] => ADP [cytosol] + H+ [cytosol] + Phosphate [cytosol] + 1,2-ditetradec-7-enoyl-sn-glycerol 3-phosphate [periplasm]. Phosphatidate transport via ABC system (n-C14:1, periplasm), encoded by WP_013029118.1 or WP_013030802.1.
- ATP [cytosol] + H2O [cytosol] + 1,2-dihexadecanoyl-sn-glycerol 3-phosphate [cytosol] => ADP [cytosol] + H+ [cytosol] + Phosphate [cytosol] + 1,2-dihexadecanoyl-sn-glycerol 3-phosphate [periplasm]. Phosphatidate transport via ABC system (n-C16:0, periplasm), encoded by WP_013029118.1 or WP_013030802.1.
- ATP [cytosol] + H2O [cytosol] + 1,2-dihexadec-9-enoyl-sn-glycerol 3-phosphate [cytosol] => ADP [cytosol] + H+ [cytosol] + Phosphate [cytosol] + 1,2-dihexadec-9-enoyl-sn-glycerol 3-phosphate [periplasm]. Phosphatidate transport via ABC system (n-C16:1, periplasm), encoded by WP_013029118.1 or WP_013030802.1.
- ATP [cytosol] + H2O [cytosol] + 1,2-dioctadecanoyl-sn-glycerol 3-phosphate [cytosol] => ADP [cytosol] + H+ [cytosol] + Phosphate [cytosol] + 1,2-dioctadecanoyl-sn-glycerol 3-phosphate [periplasm]. Phosphatidate transport via ABC system (n-C18:0, periplasm), encoded by WP_013029118.1 or WP_013030802.1.
- ATP [cytosol] + H2O [cytosol] + 1,2-dioctadec-11-enoyl-sn-glycerol 3-phosphate [cytosol] => ADP [cytosol] + H+ [cytosol] + Phosphate [cytosol] + 1,2-dioctadec-11-enoyl-sn-glycerol 3-phosphate [periplasm]. Phosphatidate transport via ABC system (n-C18:1, periplasm), encoded by WP_013029118.1 or WP_013030802.1.
- Sodium [periplasm] + Phenylacetic acid [periplasm] <=> Sodium [cytosol] + Phenylacetic acid [cytosol]. Phenylacetic acid transport via sodium symport MSF, encoded by WP_013030624.1.
- ATP [cytosol] + H2O [cytosol] + Phosphatidylethanolamine (didodecanoyl, n-C12:0) [cytosol] => ADP [cytosol] + H+ [cytosol] + Phosphate [cytosol] + Phosphatidylethanolamine (didodecanoyl, n-C12:0) [periplasm]. Phosphatidylethanolamine transport via ABC system (n-C12:0, periplasm), encoded by WP_013029118.1 or WP_013030802.1.
- ATP [cytosol] + H2O [cytosol] + Phosphatidylethanolamine (ditetradecanoyl, n-C14:0) [cytosol] => ADP [cytosol] + H+ [cytosol] + Phosphate [cytosol] + Phosphatidylethanolamine (ditetradecanoyl, n-C14:0) [periplasm]. Phosphatidylethanolamine transport via ABC system (n-C14:0, periplasm), encoded by WP_013029118.1 or WP_013030802.1.
- ATP [cytosol] + H2O [cytosol] + Phosphatidylethanolamine (ditetradec-7-enoyl, n-C14:1) [cytosol] => ADP [cytosol] + H+ [cytosol] + Phosphate [cytosol] + Phosphatidylethanolamine (ditetradec-7-enoyl, n-C14:1) [periplasm]. Phosphatidylethanolamine transport via ABC system (n-C14:1, periplasm), encoded by WP_013029118.1 or WP_013030802.1.
- ATP [cytosol] + H2O [cytosol] + Phosphatidylethanolamine (dihexadecanoyl, n-C16:0) [cytosol] => ADP [cytosol] + H+ [cytosol] + Phosphate [cytosol] + Phosphatidylethanolamine (dihexadecanoyl, n-C16:0) [periplasm]. Phosphatidylethanolamine transport via ABC system (n-C16:0, periplasm), encoded by WP_013029118.1 or WP_013030802.1.
- ATP [cytosol] + H2O [cytosol] + Phosphatidylethanolamine (dihexadec-9enoyl, n-C16:1) [cytosol] => ADP [cytosol] + H+ [cytosol] + Phosphate [cytosol] + Phosphatidylethanolamine (dihexadec-9enoyl, n-C16:1) [periplasm]. Phosphatidylethanolamine transport via ABC system (n-C16:1, periplasm), encoded by WP_013029118.1 or WP_013030802.1.
- ATP [cytosol] + H2O [cytosol] + Phosphatidylethanolamine (dioctadecanoyl, n-C18:0) [cytosol] => ADP [cytosol] + H+ [cytosol] + Phosphate [cytosol] + Phosphatidylethanolamine (dioctadecanoyl, n-C18:0) [periplasm]. Phosphatidylethanolamine transport via ABC system (n-C18:0, periplasm), encoded by WP_013029118.1 or WP_013030802.1.
- ATP [cytosol] + H2O [cytosol] + Phosphatidylethanolamine (dioctadec-11-enoyl, n-C18:1) [cytosol] => ADP [cytosol] + H+ [cytosol] + Phosphate [cytosol] + Phosphatidylethanolamine (dioctadec-11-enoyl, n-C18:1) [periplasm]. Phosphatidylethanolamine transport via ABC system (n-C18:1, periplasm), encoded by WP_013029118.1 or WP_013030802.1.
- ATP [cytosol] + H2O [cytosol] + Phosphatidylglycerol (didodecanoyl, n-C12:0) [cytosol] => ADP [cytosol] + H+ [cytosol] + Phosphate [cytosol] + Phosphatidylglycerol (didodecanoyl, n-C12:0) [periplasm]. Phosphatidylglycerol transport via ABC system (n-C12:0, periplasm), encoded by WP_013029118.1 or WP_013030802.1.
- ATP [cytosol] + H2O [cytosol] + Phosphatidylglycerol (ditetradecanoyl, n-C14:0) [cytosol] => ADP [cytosol] + H+ [cytosol] + Phosphate [cytosol] + Phosphatidylglycerol (ditetradecanoyl, n-C14:0) [periplasm]. Phosphatidylglycerol transport via ABC system (n-C14:0, periplasm), encoded by WP_013029118.1 or WP_013030802.1.
- ATP [cytosol] + H2O [cytosol] + Phosphatidylglycerol (ditetradec-7-enoyl, n-C14:1) [cytosol] => ADP [cytosol] + H+ [cytosol] + Phosphate [cytosol] + Phosphatidylglycerol (ditetradec-7-enoyl, n-C14:1) [periplasm]. Phosphatidylglycerol transport via ABC system (n-C14:1, periplasm), encoded by WP_013029118.1 or WP_013030802.1.
- ATP [cytosol] + H2O [cytosol] + Phosphatidylglycerol (dihexadecanoyl, n-C16:0) [cytosol] => ADP [cytosol] + H+ [cytosol] + Phosphate [cytosol] + Phosphatidylglycerol (dihexadecanoyl, n-C16:0) [periplasm]. Phosphatidylglycerol transport via ABC system (n-C16:0, periplasm), encoded by WP_013029118.1 or WP_013030802.1.
- ATP [cytosol] + H2O [cytosol] + Phosphatidylglycerol (dihexadec-9-enoyl, n-C16:1) [cytosol] => ADP [cytosol] + H+ [cytosol] + Phosphate [cytosol] + Phosphatidylglycerol (dihexadec-9-enoyl, n-C16:1) [periplasm]. Phosphatidylglycerol transport via ABC system (n-C16:1, periplasm), encoded by WP_013029118.1 or WP_013030802.1.
- ATP [cytosol] + H2O [cytosol] + Phosphatidylglycerol (dioctadecanoyl, n-C18:0) [cytosol] => ADP [cytosol] + H+ [cytosol] + Phosphate [cytosol] + Phosphatidylglycerol (dioctadecanoyl, n-C18:0) [periplasm]. Phosphatidylglycerol transport via ABC system (n-C18:0, periplasm), encoded by WP_013029118.1 or WP_013030802.1.
- ATP [cytosol] + H2O [cytosol] + Phosphatidylglycerol (dioctadec-11-enoyl, n-C18:1) [cytosol] => ADP [cytosol] + H+ [cytosol] + Phosphate [cytosol] + Phosphatidylglycerol (dioctadec-11-enoyl, n-C18:1) [periplasm]. Phosphatidylglycerol transport via ABC system (n-C18:1, periplasm), encoded by WP_013029118.1 or WP_013030802.1.
- ATP [cytosol] + H2O [cytosol] + Phosphatidylglycerophosphate (didodecanoyl, n-C12:0) [cytosol] => ADP [cytosol] + H+ [cytosol] + Phosphate [cytosol] + Phosphatidylglycerophosphate (didodecanoyl, n-C12:0) [periplasm]. Phosphatidylglycerophosphate transport via ABC system (n-C12:0, periplasm), encoded by WP_013029118.1 or WP_013030802.1.
- ATP [cytosol] + H2O [cytosol] + Phosphatidylglycerophosphate (ditetradecanoyl, n-C14:0) [cytosol] => ADP [cytosol] + H+ [cytosol] + Phosphate [cytosol] + Phosphatidylglycerophosphate (ditetradecanoyl, n-C14:0) [periplasm]. Phosphatidylglycerophosphate transport via ABC system (n-C14:0, periplasm), encoded by WP_013029118.1 or WP_013030802.1.
- ATP [cytosol] + H2O [cytosol] + Phosphatidylglycerophosphate (ditetradec-7-enoyl, n-C14:1) [cytosol] => ADP [cytosol] + H+ [cytosol] + Phosphate [cytosol] + Phosphatidylglycerophosphate (ditetradec-7-enoyl, n-C14:1) [periplasm]. Phosphatidylglycerophosphate transport via ABC system (n-C14:1, periplasm), encoded by WP_013029118.1 or WP_013030802.1.
- ATP [cytosol] + H2O [cytosol] + Phosphatidylglycerophosphate (dihexadecanoyl, n-C16:0) [cytosol] => ADP [cytosol] + H+ [cytosol] + Phosphate [cytosol] + Phosphatidylglycerophosphate (dihexadecanoyl, n-C16:0) [periplasm]. Phosphatidylglycerophosphate transport via ABC system (n-C16:0, periplasm), encoded by WP_013029118.1 or WP_013030802.1.
- ATP [cytosol] + H2O [cytosol] + Phosphatidylglycerophosphate (dihexadec-9-enoyl, n-C16:1) [cytosol] => ADP [cytosol] + H+ [cytosol] + Phosphate [cytosol] + Phosphatidylglycerophosphate (dihexadec-9-enoyl, n-C16:1) [periplasm]. Phosphatidylglycerophosphate transport via ABC system (n-C16:1, periplasm), encoded by WP_013029118.1 or WP_013030802.1.
- ATP [cytosol] + H2O [cytosol] + Phosphatidylglycerophosphate (dioctadecanoyl, n-C18:0) [cytosol] => ADP [cytosol] + H+ [cytosol] + Phosphate [cytosol] + Phosphatidylglycerophosphate (dioctadecanoyl, n-C18:0) [periplasm]. Phosphatidylglycerophosphate transport via ABC system (n-C18:0, periplasm), encoded by WP_013029118.1 or WP_013030802.1.
- ATP [cytosol] + H2O [cytosol] + Phosphatidylglycerophosphate (dioctadec-11-enoyl, n-C18:1) [cytosol] => ADP [cytosol] + H+ [cytosol] + Phosphate [cytosol] + Phosphatidylglycerophosphate (dioctadec-11-enoyl, n-C18:1) [periplasm]. Phosphatidylglycerophosphate transport via ABC system (n-C18:1, periplasm), encoded by WP_013029118.1 or WP_013030802.1.
- ATP [cytosol] + H2O [cytosol] + Protoheme [cytosol] => ADP [cytosol] + H+ [cytosol] + Phosphate [cytosol] + Protoheme [periplasm]. Protoheme transport via ABC system (periplasm) (EC 3.6.3.41), encoded by (WP_013029095.1 and WP_013029097.1 and WP_041421055.1) or (WP_013029923.1 and WP_013029924.1 and WP_013029925.1).
- H2O [cytosol] + Diphosphate [cytosol] => 2 Phosphate [cytosol] + H+ [periplasm]. Inorganic diphosphatase (one proton translocation) (periplasm) (EC 3.6.1.1), encoded by WP_013029492.1.
- H+ [periplasm] + Propionate (n-C3:0) [periplasm] => H+ [cytosol] + Propionate (n-C3:0) [cytosol]. H+/Propionate symporter (periplasm), encoded by WP_013030613.1.
- Sodium [periplasm] + Propionate (n-C3:0) [periplasm] => Sodium [cytosol] + Propionate (n-C3:0) [cytosol]. Na+/Propionate symporter (periplasm), encoded by WP_013030613.1.
- H+ [periplasm] + L-Proline [periplasm] <=> H+ [cytosol] + L-Proline [cytosol]. L-proline reversible transport via proton symport (periplasm), encoded by WP_013028461.1.
- Sodium [periplasm] + L-Proline [periplasm] => Sodium [cytosol] + L-Proline [cytosol]. Na+/Proline-L symporter (periplasm), no gene assigned.
- ATP [cytosol] + H2O [cytosol] + Putrescine [periplasm] => ADP [cytosol] + H+ [cytosol] + Phosphate [cytosol] + Putrescine [cytosol]. Putrescine transport via ABC system (periplasm) (EC 3.6.3.31), encoded by WP_013029328.1 and WP_013029329.1 and WP_013029330.1 and WP_013029331.1.
- H+ [periplasm] + Pyruvate [periplasm] <=> H+ [cytosol] + Pyruvate [cytosol]. Pyruvate reversible transport via proton symport (periplasm), encoded by WP_013030613.1.
- Sodium [periplasm] + Pyruvate [periplasm] => Sodium [cytosol] + Pyruvate [cytosol]. Pyruvate transport via sodium symport, encoded by WP_013030613.1.
- Toluene [periplasm] <=> Toluene [cytosol]. Toluene transport via diffusion, no gene assigned.
- H+ [periplasm] + 4-Hydroxybenzoate [periplasm] <=> 4-Hydroxybenzoate [cytosol] + H+ [cytosol]. UHBZ1t LPAREN pp RPAREN, no gene assigned.
- H+ [periplasm] + L-Valine [periplasm] <=> H+ [cytosol] + L-Valine [cytosol]. L-valine reversible transport via proton symport (periplasm), no gene assigned.
- H+ [periplasm] + Arsenate [periplasm] <=> Arsenate [cytosol] + H+ [cytosol]. Arsenate reversible transport via symport (periplasm), encoded by WP_013030386.1.
- Arsenate [cytosol] + Sodium [periplasm] => Sodium [cytosol] + Arsenate [periplasm]. Arsenate transporter via sodium antiport (periplasm), encoded by WP_013029133.1.
- Cadmium [cytosol] + H+ [periplasm] + Potassium [periplasm] => H+ [cytosol] + Potassium [cytosol] + Cadmium [periplasm]. Cadmium (Cd+2) transport out via proton antiport (periplasm), encoded by WP_013029990.1 and WP_013029991.1 and WP_013029992.1 and WP_013031043.1.
- Potassium [cytosol] + Ammonium [periplasm] => Ammonium [cytosol] + Potassium [periplasm]. Ammonium transport out via K+ antiport (periplasm), encoded by WP_013029221.1.
- Co2+ [cytosol] + H+ [periplasm] + Potassium [periplasm] => H+ [cytosol] + Potassium [cytosol] + Co2+ [periplasm]. Cobalt transport out via proton antiporter (periplasm), encoded by WP_013029990.1 and WP_013029991.1 and WP_013029992.1 and WP_013031043.1.
- Fe2+ [cytosol] + H+ [periplasm] + Potassium [periplasm] => H+ [cytosol] + Potassium [cytosol] + Fe2+ [periplasm]. Iron(II) transport out via antiport (periplasm), encoded by WP_013029990.1 and WP_013029991.1 and WP_013029992.1 and WP_013031043.1.
- GTP [cytosol] + H2O [cytosol] + Fe2+ [periplasm] => Fe2+ [cytosol] + GDP [cytosol] + H+ [cytosol] + Phosphate [cytosol]. Iron (II) transport via ABC system (GTP) (periplasm), encoded by WP_013029556.1.
- Nickel [cytosol] + H+ [periplasm] + Potassium [periplasm] => H+ [cytosol] + Potassium [cytosol] + Nickel [periplasm]. Nickel transport out via antiport (periplasm), encoded by WP_013029990.1 and WP_013029991.1 and WP_013029992.1 and WP_013031043.1.
- Zinc [cytosol] + H+ [periplasm] + Potassium [periplasm] => H+ [cytosol] + Potassium [cytosol] + Zinc [periplasm]. Zinc transport out via antiport (periplasm), encoded by WP_013029990.1 and WP_013029991.1 and WP_013029992.1 and WP_013031043.1.
- D-Carnitine [periplasm] + H+ [periplasm] <=> D-Carnitine [cytosol] + H+ [cytosol]. D-carnitine outward transport (H+ antiport), encoded by WP_013028461.1.
- D-Carnitine [cytosol] + L-Carnitine [periplasm] => L-Carnitine [cytosol] + D-Carnitine [periplasm]. L-carnitine/D-carnitine antiporter (periplasm), no gene assigned.
- H+ [cytosol] + Indole [cytosol] => H+ [periplasm] + Indole [periplasm]. Indole transport via proton symport, irreversible (periplasm), encoded by WP_013030128.1 or (WP_013030127.1 and WP_013030128.1) or (WP_013029071.1 and WP_013030127.1 and WP_013030128.1).
- H+ [periplasm] + Indole [periplasm] <=> H+ [cytosol] + Indole [cytosol]. Indole transport via proton symport, reversible (periplasm), no gene assigned.

Genes: WP_013028602.1, WP_013029382.1, WP_013030613.1, WP_013030624.1, WP_013030386.1, WP_013029133.1, WP_013028302.1, WP_013030985.1, WP_013029990.1, WP_013029991.1, WP_013029992.1, WP_013031043.1, WP_013028461.1, WP_013030535.1, WP_013029556.1, WP_013030128.1, WP_013030127.1, WP_013029071.1, WP_013029118.1, WP_013030802.1, WP_013029221.1, WP_013029095.1, WP_013029097.1, WP_041421055.1, WP_013029923.1, WP_013029924.1, WP_013029925.1, WP_013029492.1, WP_013029328.1, WP_013029329.1, WP_013029330.1, WP_013029331.1

Subsystem: Transport, Inner Membrane